EMBL GEMs Prevotella paludivivens DSM 17968 JCM 13650: Mannan Metabolism
Organism: Prevotella paludivivens DSM 17968 JCM 13650
3 reactions and 1 gene.
The model file names no subsystems; reactions are grouped by the subsystem or pathway that their identifiers have in BiGG, VMH, KEGG or MetaCyc, so a group may be only a fragment of its pathway.

reaction | equation | compartment | EC | gene rule | PMID
Hydrolysis of galactomannan (extracellular) | 149 H2O + Galactomannan (n=600 repeat units mannose, alpha-1,4 man) → 150 Galactomannan(n=4 repeat units mannose, alpha-1,4 man) | extracellular space | - | WP_018463913.1 | -
Hydrolysis of galactomannan (extracellular) | 99 H2O + Galactomannan (n=600 repeat units mannose, alpha-1,4 man) → 100 Galactomannan(n=6 repeat units mannose, alpha-1,4 man) | extracellular space | - | WP_018463913.1 | -
Hydrolysis of galactomannan (extracellular) | 124 H2O + Galactomannan (n=600 repeat units mannose, alpha-1,4 man) → 75 Galactomannan(n=4 repeat units mannose, alpha-1,4 man) + 50 Galactomannan(n=6 repeat units mannose, alpha-1,4 man) | extracellular space | - | WP_018463913.1 | -